phospholipases

Organism: Calotropis gigantea
Source: CgiganteaCyc enzyme list, placed on PMN pathways by enzyme name (computationally predicted pathway/genome database)

Identifier: LIPASYN-PWY
Synonyms: phospholipase pathway
Pathway class: Fatty Acid and Lipid Degradation; Metabolic Clusters
Evidence in the reference record: computational

Summary (from the reference record of this pathway):
Phospholipases hydrolyze phospholipids, and are ubiquitous in all organisms. In plants, at least four types of phospholipases have been reported including phospholipase A1 (PLA1), phospholipase A2 (PLA2), phospholipase C (PLC), and phospholipase D (PLD). PLAs are directly implicated in the removal of unusual fatty acids from phospholipids for their integration into triacylglycerol. PLAs are also involved in plant signal transduction, such as responding to auxin stimulation of growth, pathogen and elicitor (reviewed in[PMID 15130548]). PLCs hydrolyze phosphotidylinositol 4,5-bisphosphate (PIP2) to inositol 1,4,5-triphosphate and diacylglycerol, and are thus important in secondary messenger pathways[PMID 11377433]. Broad physiological activities have been postulated for PLDs, including plant responses to abscisic acid, ethylene, wounding, pathogen elicitation, seed germination, water loss, and nodulation[PMID 11706190]. PLA1 and PLA2 specifically hydrolyze the sn-1 and sn-2 acyl ester bond of phospholipids, respectively. In addition to PLA, phospholipase B (PLB) sequentially removes both sn-1 and sn-2 acyl groups of phospholipids.

Steps:
1. a 1-phosphatidyl-1D-myo-inositol 4,5-bisphosphate + H2O => a 1,2-diacyl-sn-glycerol + D-myo-inositol (1,4,5)-trisphosphate + H+ (EC 3.1.4.11; 3.1.4.11-RXN)
   enzyme: 1-phosphatidylinositol-4,5-bisphosphate phosphodiesterase, encoded by CAL_G004254, CAL_G003618, CAL_G002520, CAL_G002519
2. a phosphatidylcholine + H2O => phosphocholine + a 1,2-diacyl-sn-glycerol + H+ (EC 3.1.4.3; PHOSPHOLIPASE-C-RXN)
   enzyme: phosphatidylcholine phosphohydrolase, encoded by CAL_G015183, CAL_G009030, CAL_G018760, CAL_G009029
3. a phosphatidylcholine + H2O => a 1-lysophosphatidylcholine + a fatty acid + H+ (EC 3.1.1.32; PHOSPHOLIPASE-A1-RXN)
   enzyme: phospholipase A1, encoded by CAL_G008705, CAL_G013152, CAL_G006474, CAL_G012167, CAL_G018050, CAL_G009854, CAL_G013398, CAL_G003741, CAL_G005318, CAL_G017179, CAL_G002877, CAL_G005319, CAL_G013988, CAL_G003739, CAL_G006475, CAL_G010748, CAL_G010909, CAL_G011176
4. a phosphatidylcholine + H2O => a 2-lysophosphatidylcholine + a fatty acid + H+ (EC 3.1.1.4; PHOSPHOLIPASE-A2-RXN)
   enzyme: phosphatidylcholine sn-2 acylhydrolase, encoded by CAL_G001443, CAL_G008023, CAL_G005318, CAL_G011025, CAL_G007631, CAL_G005319, CAL_G013324, CAL_G013988, CAL_G013727, CAL_G010748
5. a phosphatidylcholine + H2O => a phosphatidate + choline + H+ (EC 3.1.4.4; PHOSCHOL-RXN)
   enzyme: phosphatidylcholine cholineesterase, encoded by CAL_G008790, CAL_G006900, CAL_G011244, CAL_G006739, CAL_G013201, CAL_G006208, CAL_G007260, CAL_G001932, CAL_G006207, CAL_G001040, CAL_G001039, CAL_G011847, CAL_G004846, CAL_G006901

Genes (46): CAL_G004254, CAL_G003618, CAL_G002520, CAL_G002519, CAL_G015183, CAL_G009030, CAL_G018760, CAL_G009029, CAL_G008705, CAL_G013152, CAL_G006474, CAL_G012167, CAL_G018050, CAL_G009854, CAL_G013398, CAL_G003741, CAL_G005318, CAL_G017179, CAL_G002877, CAL_G005319, CAL_G013988, CAL_G003739, CAL_G006475, CAL_G010748, CAL_G010909, CAL_G011176, CAL_G001443, CAL_G008023, CAL_G011025, CAL_G007631, CAL_G013324, CAL_G013727, CAL_G008790, CAL_G006900, CAL_G011244, CAL_G006739, CAL_G013201, CAL_G006208, CAL_G007260, CAL_G001932, CAL_G006207, CAL_G001040, CAL_G001039, CAL_G011847, CAL_G004846, CAL_G006901
